Pathway: beta-Alanine metabolism - Advenella kashmirensis
KEGG pathway aka00410
Organism: Advenella kashmirensis (Prokaryotes > Bacteria > Betaproteobacteria > Advenella)
Derived from the reference map by orthology, which does not show that the pathway is active here.
Class: Metabolism > Metabolism of other amino acids

Reactions
  Propenoyl-CoA <=> 3-Hydroxypropionyl-CoA. 3-Hydroxypropionyl-CoA <=> Propenoyl-CoA + H2O (R03045, EC 4.2.1.17). Catalysed by 3-hydroxyacyl-CoA dehydrogenase / enoyl-CoA hydratase / 3-hydroxybutyryl-CoA epimerase: TKWG_10020.
  3-Oxopropanoate => Acetyl-CoA. 3-Oxopropanoate + CoA + NAD+ <=> Acetyl-CoA + CO2 + NADH + H+ (R00705, EC 1.2.1.18, 1.2.1.27). Catalysed by malonate-semialdehyde dehydrogenase (acetylating) / methylmalonate-semialdehyde dehydrogenase: TKWG_07480, TKWG_23095.
  3-Oxopropanoate => Acetyl-CoA. 3-Oxopropanoate + CoA + NADP+ <=> Acetyl-CoA + CO2 + NADPH + H+ (R00706, EC 1.2.1.18). Catalysed by malonate-semialdehyde dehydrogenase (acetylating) / methylmalonate-semialdehyde dehydrogenase: TKWG_07480, TKWG_23095.
  3-Oxopropanoate <=> beta-Alanine. L-Alanine + 3-Oxopropanoate <=> Pyruvate + beta-Alanine (R00907, EC 2.6.1.18). Catalysed by beta-alanine--pyruvate transaminase: TKWG_14370.
  beta-Alanine => Pantothenate. ATP + (R)-Pantoate + beta-Alanine <=> AMP + Diphosphate + Pantothenate (R02473, EC 6.3.2.1). Catalysed by pantoate--beta-alanine ligase: panC (TKWG_05880).
  5,6-Dihydrouracil <=> 3-Ureidopropionate. 5,6-Dihydrouracil + H2O <=> 3-Ureidopropionate (R02269, EC 3.5.2.2). Catalysed by dihydropyrimidinase: TKWG_22120.
  3-Ureidopropionate <=> beta-Alanine. 3-Ureidopropionate + H2O <=> beta-Alanine + CO2 + Ammonia (R00905, EC 3.5.1.6). Catalysed by beta-ureidopropionase / N-carbamoyl-L-amino-acid hydrolase: TKWG_05115, TKWG_11130.
  3-Aminopropanal => beta-Alanine. 3-Aminopropanal + NAD+ + H2O <=> beta-Alanine + NADH + H+ (R00904, EC 1.2.1.3). Catalysed by aldehyde dehydrogenase (NAD+): TKWG_09155.
  4-Aminobutyraldehyde => 4-Aminobutanoate. 4-Aminobutyraldehyde + NAD+ + H2O <=> 4-Aminobutanoate + NADH + H+ (R02549, EC 1.2.1.3). Catalysed by aldehyde dehydrogenase (NAD+): TKWG_09155.
